Organism: Panicum hallii
Source: MapMan bin assignment (PLAZA 5.0)

TWS-precursor polypeptide (1):
Pahal.9G561300

Polypeptide (4):
Pahal.5G424600, Pahal.8G096700, Pahal.2G365600, Pahal.1G184700

Receptor (2):
Pahal.2G378500, Pahal.3G135600

MapMan bin: Phytohormone action > signalling peptides > NCRP (non-cysteine-rich-peptide) category > CIF-peptide activity
Identifier: 11.10.1.4
Parent bin: Phytohormone action > signalling peptides > NCRP (non-cysteine-rich-peptide) category
Child terms with annotated genes: Phytohormone action > signalling peptides > NCRP (non-cysteine-rich-peptide) category > CIF-peptide activity > TWS-precursor polypeptide (TWS1) (1); Phytohormone action > signalling peptides > NCRP (non-cysteine-rich-peptide) category > CIF-peptide activity > CIF-precursor polypeptide (4); Phytohormone action > signalling peptides > NCRP (non-cysteine-rich-peptide) category > CIF-peptide activity > CIF/TWS1-peptide receptor (GSO) (2)
